A KEGG organism pathway
Organism: Thermothielavioides terrestris (Eukaryotes > Fungi > Ascomycetes > Sordariomycetes)
Genes are placed on KEGG's reference pathway by orthology. The organism may not use every step.

Reaction sequence 1
Step 1: Palmitoyl-CoA => 3-Dehydrosphinganine. Palmitoyl-CoA + L-Serine <=> 3-Dehydrosphinganine + CoA + CO2 (R01281, EC 2.3.1.50). Catalysed by serine palmitoyltransferase: THITE_2118418, THITE_2145333.
Step 2: 3-Dehydrosphinganine => Sphinganine. Sphinganine + NADP+ <=> 3-Dehydrosphinganine + NADPH + H+ (R02978, EC 1.1.1.102). Catalysed by 3-dehydrosphinganine reductase: THITE_2079890, THITE_2106967.
Step 3: Sphinganine => Dihydroceramide. Acyl-CoA + Sphinganine <=> CoA + Dihydroceramide (R06517, EC 2.3.1.297). Catalysed by very-long-chain ceramide synthase: THITE_2111280, THITE_2111326, THITE_2119256.
Step 4: Dihydroceramide => N-Acylsphingosine. Dihydroceramide + 2 Ferrocytochrome b5 + Oxygen + 2 H+ <=> N-Acylsphingosine + 2 Ferricytochrome b5 + 2 H2O (R06519, EC 1.14.19.17). Catalysed by sphingolipid 4-desaturase/C4-monooxygenase: THITE_2109119.
Step 5: N-Acylsphingosine => Sphingosine. N-Acylsphingosine + H2O <=> Fatty acid + Sphingosine (R01494, EC 3.5.1.23). Catalysed by neutral ceramidase: THITE_2106560, THITE_2110162.

Reaction sequence 2
Step 1: Sphingosine => Sphingosine 1-phosphate. Sphingosine + ATP <=> Sphingosine 1-phosphate + ADP (R01926, EC 2.7.1.91). Catalysed by sphingosine kinase: THITE_2116096.
Step 2: Sphingosine 1-phosphate => Ethanolamine phosphate. Sphingosine 1-phosphate <=> Ethanolamine phosphate + Hexadecenal (R06516, EC 4.1.2.27). Catalysed by sphinganine-1-phosphate aldolase: THITE_2124498.

Further reactions
- N-Acylsphingosine => Glucosylceramide. UDP-glucose + N-Acylsphingosine <=> UDP + Glucosylceramide (R01497, EC 2.4.1.80). Catalysed by ceramide glucosyltransferase: THITE_2141204.
- Dihydroceramide => Sphinganine. Dihydroceramide + H2O <=> Fatty acid + Sphinganine (R06518, EC 3.5.1.23). Catalysed by dihydroceramidase: THITE_2112367; neutral ceramidase: THITE_2106560, THITE_2110162.
- Sphinganine => Sphinganine 1-phosphate. ATP + Sphinganine <=> ADP + Sphinganine 1-phosphate (R02976, EC 2.7.1.91). Catalysed by sphingosine kinase: THITE_2116096.
- Sphinganine 1-phosphate => Ethanolamine phosphate. Sphinganine 1-phosphate <=> Ethanolamine phosphate + Hexadecanal (R02464, EC 4.1.2.27). Catalysed by sphinganine-1-phosphate aldolase: THITE_2124498.
- Sphinganine 1-phosphate => Sphinganine. Sphinganine 1-phosphate + H2O <=> Sphinganine + Orthophosphate (R06520, EC 3.1.3.4, 3.1.3.-). Catalysed by dihydrosphingosine 1-phosphate phosphatase: THITE_2123464.
- Sphinganine => Phytosphingosine. Sphinganine + 2 Ferrocytochrome b5 + Oxygen + 2 H+ <=> Phytosphingosine + 2 Ferricytochrome b5 + H2O (R06525, EC 1.14.18.5). Catalysed by sphinganine C4-monooxygenase: THITE_2151508.
- Phytosphingosine => Phytoceramide. C26-CoA + Phytosphingosine <=> CoA + Phytoceramide (R06527, EC 2.3.1.297). Catalysed by very-long-chain ceramide synthase: THITE_2111280, THITE_2111326, THITE_2119256.
- Phytoceramide => Phytosphingosine. Phytoceramide + H2O <=> Fatty acid + Phytosphingosine (R06528, EC 3.5.1.23). Catalysed by neutral ceramidase: THITE_2106560, THITE_2110162.
- Dihydroceramide => Phytoceramide. Dihydroceramide + 2 Ferrocytochrome b5 + Oxygen + 2 H+ <=> Phytoceramide + 2 Ferricytochrome b5 + H2O (R06526, EC 1.14.18.5). Catalysed by sphinganine C4-monooxygenase: THITE_2151508.
- Sphingomyelin => N-Acylsphingosine. Sphingomyelin + H2O <=> N-Acylsphingosine + Choline phosphate (R02541, EC 3.1.4.12). Catalysed by sphingomyelin phosphodiesterase: THITE_2116556; sphingomyelin phosphodiesterase 2: THITE_2120918.
- Digalactosylceramide => Galactosylceramide. Digalactosylceramide + H2O <=> Galactosylceramide + D-Galactose (R04019, EC 3.2.1.22). Catalysed by alpha-galactosidase: THITE_2124844.
- Glucosylceramide => N-Acylsphingosine. Glucosylceramide + H2O <=> D-Glucose + N-Acylsphingosine (R01498, EC 3.2.1.45). Catalysed by glucosylceramidase: THITE_2123443.
- Lactosylceramide => Glucosylceramide. Lactosylceramide + H2O <=> Glucosylceramide + D-Galactose (R03355, EC 3.2.1.23). Catalysed by beta-galactosidase: THITE_2109377, THITE_2110051.
- Gangliotriaosylceramide-II3 sulfate => Lactosylceramide sulfate. Gangliotriaosylceramide-II3 sulfate + H2O <=> Lactosylceramide sulfate + N-Acetyl-D-galactosamine (R12963, EC 3.2.1.52). Catalysed by hexosaminidase: THITE_2121574.
- Globoside => alpha-D-Galactosyl-(1->4)-beta-D-galactosyl-(1->4)-beta-D-glucosyl-(1<->1)-ceramide. alpha-D-Galactosyl-(1->4)-beta-D-galactosyl-(1->4)-beta-D-glucosyl-(1<->1)-ceramide + N-Acetyl-D-galactosamine <=> Globoside + H2O (R04184, EC 3.2.1.52). Catalysed by hexosaminidase: THITE_2121574.
- alpha-D-Galactosyl-(1->4)-beta-D-galactosyl-(1->4)-beta-D-glucosyl-(1<->1)-ceramide => Lactosylceramide. alpha-D-Galactosyl-(1->4)-beta-D-galactosyl-(1->4)-beta-D-glucosyl-(1<->1)-ceramide + H2O <=> D-Galactose + Lactosylceramide (R03618, EC 3.2.1.22). Catalysed by alpha-galactosidase: THITE_2124844.
- N-Acetyl-D-galactosaminyl-(N-acetylneuraminyl)-D-galactosyl-D-glucosylceramide => GM3. N-Acetyl-D-galactosaminyl-(N-acetylneuraminyl)-D-galactosyl-D-glucosylceramide + H2O <=> GM3 + N-Acetyl-D-galactosamine (R04586, EC 3.2.1.52). Catalysed by hexosaminidase: THITE_2121574.
- GA2 => Lactosylceramide. GA2 + H2O <=> Lactosylceramide + N-Acetyl-D-galactosamine (R03492, EC 3.2.1.52). Catalysed by hexosaminidase: THITE_2121574.
- D-Glucosylsphingosine => Sphingosine. D-Glucosylsphingosine + H2O <=> D-Glucose + Sphingosine (R13178, EC 3.2.1.45). Catalysed by glucosylceramidase: THITE_2123443.

Name of this pathway: Sphingolipid metabolism - Thermothielavioides terrestris
KEGG pathway ttt00600
Class: Metabolism > Lipid metabolism

Modules complete in this genome
- Sphingosine biosynthesis (M00099)
- Sphingosine degradation (M00100)
- Ceramide biosynthesis (M00094)
